EMBL GEMs Singulisphaera acidiphila DSM 18658: Glycine, serine and threonine metabolism
Organism: Singulisphaera acidiphila DSM 18658
3 reactions and 6 genes.
The model file names no subsystems; reactions are grouped by the subsystem or pathway that their identifiers have in BiGG, VMH, KEGG or MetaCyc, so a group may be only a fragment of its pathway.

reaction | equation | compartment | EC | gene rule | PMID
Betaine-aldehyde dehydrogenase | Betaine aldehyde + H2O + NAD+ -> Glycine betaine + 2 H+ + NADH | cytosol | 1.2.1.8 | WP_015245824.1 | -
Glycine-cleavage complex | Glycine + H+ + Lipoylprotein -> CO2 + S Aminomethyldihydrolipoylprotein | cytosol | 1.4.4.2 | WP_015248323.1 and WP_015248573.1 and WP_015248574.1 and WP_015248575.1 | -
SER AL | L-Serine -> H+ + Pyruvate + Ammonia | cytosol | 4.3.1.19 | WP_015250639.1 | -

Genes: WP_015245824.1, WP_015248323.1, WP_015248573.1, WP_015248574.1, WP_015248575.1, WP_015250639.1